Protein homeostasis > ubiquitin-proteasome system > ubiquitin-fold protein conjugation > RUB/NEDD8 conjugation (neddylation) > RUB ligase E3 activities > RUB ligase E3 protein (RBX1)
Actinidia chinensis, MapMan bin assignment (PLAZA 5.0)

Identifier: 19.2.2.3.4.1
Parent bin: Protein homeostasis > ubiquitin-proteasome system > ubiquitin-fold protein conjugation > RUB/NEDD8 conjugation (neddylation) > RUB ligase E3 activities

Genes assigned to this bin (5):
- Actinidia24722
- Actinidia26021
- Actinidia29936
- Actinidia30225
- Actinidia38483
